Pathway: beta-Lactam resistance - Nocardia iowensis
KEGG pathway nie01501
Organism: Nocardia iowensis (Prokaryotes > Bacteria > Actinomycetota > Nocardia)
Projected from a reference pathway through KEGG orthologs, so not all of it need apply to this organism.
Class: Human Diseases > Drug resistance: antimicrobial

The beta-lactam antibiotics are the most widely used group of antibiotics, which exert their effect by interfering with the structural crosslinking of peptidoglycans in bacterial cell walls. Over the past decades, a rapid increase in the number of beta-lactam-resistant clinical isolates is observed. Bacterial resistance to beta-lactam antibiotics can be achieved by any of the following strategies: producing inactivating enzymes called beta-lactamases, altering the beta-lactam targets of penicillin-binding proteins (PBPs), reducing transport of beta-lactams into the periplasmic space via changes in porins, and using the mechanisms for exclusion of beta-lactams by way of efflux pumps. Resistance may result from intrinsic properties of organisms, through gene mutations, and through plasmid- and transposon-specified genes.

[Interactions and regulation (reference wiring, genes placed by orthology)]
* bla/KV110_15150 [penP]/KV110_15615 [penP] inhibits beta-Lactam antibiotics.
* beta-Lactam antibiotics inhibits KV110_11720 [ftsI].
* beta-Lactam antibiotics indirectly activates KV110_02380 [oppA] group (KV110_02380 [oppA], KV110_14690 [oppA], KV110_31695 [oppA], KV110_32405 [oppA], KV110_32735 [oppA], KV110_02385 [oppB], KV110_02390 [oppC], KV110_02395 [oppF], KV110_12805 [oppF]).
* beta-Lactam antibiotics activates KV110_20045 [blaR1].
* KV110_20045 [blaR1] inhibits KV110_20050 [blaI]/KV110_21140 [blaI].
* KV110_20050 [blaI]/KV110_21140 [blaI] represses expression of bla/KV110_15150 [penP]/KV110_15615 [penP].
* KV110_02380 [oppA] group indirectly activates KV110_39965 [nagZ].
* KV110_39965 [nagZ] indirectly inhibits KV110_20050 [blaI]/KV110_21140 [blaI].

[Genes]
* KV110_39965: glycoside hydrolase family 3 protein [K01207; EC 3.2.1.52]
* KV110_02380: ABC transporter substrate-binding protein [K15580]
* KV110_14690: ABC transporter substrate-binding protein [K15580]
* KV110_31695: ABC transporter substrate-binding protein [K15580]
* KV110_32405: ABC transporter substrate-binding protein [K15580]
* KV110_32735: ABC transporter substrate-binding protein [K15580]
* KV110_02385: ABC transporter permease [K15581]
* KV110_02390: ABC transporter permease [K15582]
* KV110_02395: ABC transporter ATP-binding protein [K10823]
* KV110_12805: dipeptide ABC transporter ATP-binding protein [K10823]
* KV110_20045: M56 family metallopeptidase [K02172]
* KV110_20050: BlaI/MecI/CopY family transcriptional regulator [K02171]
* KV110_21140: BlaI/MecI/CopY family transcriptional regulator [K02171]
* KV110_15150: class A beta-lactamase-related serine hydrolase [K17836; EC 3.5.2.6]
* bla (KV110_15160): class A beta-lactamase [K17836; EC 3.5.2.6]
* bla (KV110_15165): class A beta-lactamase [K17836; EC 3.5.2.6]
* bla (KV110_15605): class A beta-lactamase [K17836; EC 3.5.2.6]
* KV110_15615: class A beta-lactamase-related serine hydrolase [K17836; EC 3.5.2.6]
* KV110_11720: penicillin-binding protein 2 [K03587; EC 3.4.16.4]

[Modules complete in this genome]
* beta-Lactam resistance, Bla system (M00627)
